# Phytohormone action > brassinosteroid > perception and signal transduction > scaffold protein (TTL)

Organism: Phyllostachys edulis
Source: MapMan bin assignment (PLAZA 5.0)

Genes assigned to this bin (8):
- PH02Gene39917
- PH02Gene16843
- PH02Gene47917
- PH02Gene41477
- PH02Gene13567
- PH02Gene16842
- PH02Gene06352
- PH02Gene21834

Identifier: 11.3.2.5
Parent bin: Phytohormone action > brassinosteroid > perception and signal transduction
